Glycine biosynthesis in Alkalispirochaeta americana

Class: Amino-acid biosynthesis. Proteins placed by automatic annotation (unreviewed entries).

Sub-pathway: glycine from L-serine
Step 1 of 1: glycine hydroxymethyltransferase (EC 2.1.2.1). Genes: glyA (SAMN05920897_101100, A0A1N6N7S6)
  (6R)-5,10-methylene-5,6,7,8-tetrahydrofolate + glycine + H2O = (6S)-5,6,7,8-tetrahydrofolate + L-serine [RHEA:15481]
